L-cysteine biosynthesis in Drosophila melanogaster

Class: Amino-acid biosynthesis. Proteins placed by automatic annotation (unreviewed entries).

Sub-pathway: L-cysteine from L-homocysteine and L-serine
Step 1 of 2: cystathionine beta-synthase (EC 4.2.1.22). Genes: Cbs (CG1753, Q9VRD9)
  L-homocysteine + L-serine = L,L-cystathionine + H2O [RHEA:10112]

Not placed at a step:
Other members. Genes: Cth (CG5345, O97121), CG1753 (Q7K3L4)
